Organism: Davidia involucrata
Source: MapMan bin assignment (PLAZA 5.0)

ATR-ATRIP sensor complex (2):
Dinv06909, Dinv14134

9-1-1 sensor complex (3):
Dinv28983, Dinv38132, Dinv40342

9-1-1 complex recruiting factor (2):
Dinv33663, Dinv33664

Factor (1):
Dinv14685

MapMan bin: DNA damage response > DNA damage sensing and signalling > DNA damage checkpoint activation
Identifier: 14.1.3
Parent bin: DNA damage response > DNA damage sensing and signalling
Child terms with annotated genes: DNA damage response > DNA damage sensing and signalling > DNA damage checkpoint activation > ATR-ATRIP DNA damage sensor complex (2); DNA damage response > DNA damage sensing and signalling > DNA damage checkpoint activation > 9-1-1 DNA damage sensor complex (3); DNA damage response > DNA damage sensing and signalling > DNA damage checkpoint activation > 9-1-1 complex recruiting factor (RAD17) (2); DNA damage response > DNA damage sensing and signalling > DNA damage checkpoint activation > checkpoint activation factor (MEI1) (1)
